L-isoleucine biosynthesis in Paenibacillus graminis

Class: Amino-acid biosynthesis. Proteins placed by automatic annotation (unreviewed entries).

Sub-pathway: 2-oxobutanoate from L-threonine
Step 1 of 1: threonine ammonia-lyase (EC 4.3.1.19). Genes: ilvA (PGRAT_03840, A0A089LZC7)
  L-threonine = 2-oxobutanoate + NH4(+) [RHEA:22108]

Sub-pathway: 2-oxobutanoate from pyruvate
Step 1 of 3: (R)-citramalate synthase (EC 2.3.3.21). Genes: PGRAT_12030 (A0A089M3A3)
  pyruvate + acetyl-CoA + H2O = (3R)-citramalate + CoA + H(+) [RHEA:19045]

Sub-pathway: L-isoleucine from 2-oxobutanoate
Step 1 of 4: acetolactate synthase (EC 2.2.1.6). Genes: PGRAT_07495 (A0A089M181), PGRAT_07490 (A0A089M552), PGRAT_16380 (A0A089M5F4)
  2 pyruvate + H(+) = (2S)-2-acetolactate + CO2 [RHEA:25249]
Step 2 of 4: ketol-acid reductoisomerase (NADP(+)) (EC 1.1.1.86); ketol-acid reductoisomerase [NAD(P)(+)] (EC 1.1.1.383). Genes: ilvC (PGRAT_07500, A0A089M2T9)
  (2R)-2,3-dihydroxy-3-methylbutanoate + NADP(+) = (2S)-2-acetolactate + NADPH + H(+) [RHEA:22068]
  (2R,3R)-2,3-dihydroxy-3-methylpentanoate + NADP(+) = (S)-2-ethyl-2-hydroxy-3-oxobutanoate + NADPH + H(+) [RHEA:13493]
Step 3 of 4: dihydroxy-acid dehydratase (EC 4.2.1.9). Genes: ilvD (PGRAT_09510, A0A089NFR4)
  (2R,3R)-2,3-dihydroxy-3-methylpentanoate = (S)-3-methyl-2-oxopentanoate + H2O [RHEA:27694]
  (2R)-2,3-dihydroxy-3-methylbutanoate = 3-methyl-2-oxobutanoate + H2O [RHEA:24809]
Step 4 of 4: branched-chain-amino-acid transaminase (EC 2.6.1.42). Genes: ilvE (PGRAT_25640, A0A089MGJ5)
  L-leucine + 2-oxoglutarate = 4-methyl-2-oxopentanoate + L-glutamate [RHEA:18321]
  L-isoleucine + 2-oxoglutarate = (S)-3-methyl-2-oxopentanoate + L-glutamate [RHEA:24801]
  L-valine + 2-oxoglutarate = 3-methyl-2-oxobutanoate + L-glutamate [RHEA:24813]
